Organism: Zostera marina
Source: MapMan bin assignment (PLAZA 5.0)

Genes assigned to this bin (3):
- Zosma05g32520
- Zosma05g32490
- Zosma06g01010

MapMan bin: Vesicle trafficking > Golgi-ER retrograde trafficking > protein cargo receptor activities > membrane protein cargo receptor (RER1)
Identifier: 22.2.2.5
Parent bin: Vesicle trafficking > Golgi-ER retrograde trafficking > protein cargo receptor activities
